Asparagine biosynthesis in Catenibacterium mitsuokai DSM 15897

Genome GCF_025148785.1 (Erysipelotrichia); 2 of 2 orthologous groups present.

- AsnA, Asparagine synthetase A (COG2502; EC 6.3.1.1): NQ499_RS12570 (WP_006505202.1, 338 aa)
- AsnB, Asparagine synthetase B (glutamine-hydrolyzing) (COG0367; EC 6.3.5.4): NQ499_RS02540 (WP_006506765.1, 527 aa)
